Organism: Cyphellophora attinorum. Proteins placed by automatic annotation (unreviewed entries).

Member: nitrite reductase [NAD(P)H] (EC 1.7.1.4); nitrite reductase (NADH) (EC 1.7.1.15). Genes: AB675_2664 (A0A0N1HH03)
  NH4(+) + 3 NAD(+) + 2 H2O = nitrite + 3 NADH + 5 H(+) [RHEA:24628]
  NH4(+) + 3 NADP(+) + 2 H2O = nitrite + 3 NADPH + 5 H(+) [RHEA:24632]

Pathway: nitrate reduction (assimilation) (nitrogen metabolism) in Cyphellophora attinorum.
